Pantothenate and CoA biosynthesis in Tepidimonas charontis
Subsystem of Tepidimonas_charontis (FreilichLab/Supplementary_methanogenesis), a genome-scale metabolic model of Tepidimonas charontis. It holds 12 reactions and 8 genes.
The model file names no subsystems; reactions are grouped by the subsystem or pathway that their identifiers have in BiGG, VMH, KEGG or MetaCyc, so a group may be only a fragment of its pathway.

1. 2,3-Dihydroxy-3-methylbutanoate:NADP+ oxidoreductase (isomerizing) (rxn02186_c0), EC 1.1.1.86
   H+ + NADPH + ALCTT -> 2,3-Dihydroxy-isovalerate + NADP  (cytosol_0)

2. 2,3-Dihydroxy-3-methylbutanoate hydro-lyase (rxn00898_c0), EC 4.2.1.9
   2,3-Dihydroxy-isovalerate -> H2O + 3-Methyl-2-oxobutanoate  (cytosol_0)
   Genes: fig_6666666_941700_peg_1138

3. 5 10 Methylenetetrahydrofolate 3 methyl 2 oxobutanoate hydroxymethyltransferase (rxn00912_c0), EC 2.1.2.11
   H2O + 5-10-Methylenetetrahydrofolate + 3-Methyl-2-oxobutanoate <-> 2-Dehydropantoate + Tetrahydrofolate  (cytosol_0)
   Genes: fig_6666666_941700_peg_245 or fig_6666666_941700_peg_1283

4. Pantoate NADP plus 2 oxidoreductase (rxn01790_c0), EC 1.1.1.169
   Pantoate + NADP <-> H+ + 2-Dehydropantoate + NADPH  (cytosol_0)
   Genes: fig_6666666_941700_peg_1629

5. ATP:pantothenate 4'-phosphotransferase (rxn12510_c0), EC 2.7.1.33
   ATP + PAN <-> 4-phosphopantothenate + ADP  (cytosol_0)
   Genes: fig_6666666_941700_peg_2505

6. 4 Phosphopantothenate L cysteine ligase (rxn12512_c0), EC 6.3.2.5, 6.3.2.51
   ATP + 4-phosphopantothenate + L-Cysteine -> PPi + AMP + (R)-4'-Phosphopantothenoyl-L-cysteine  (cytosol_0)
   Genes: fig_6666666_941700_peg_176

7. N-[(R)-4'-Phosphopantothenoyl]-L-cysteine carboxy-lyase (rxn02341_c0), EC 4.1.1.36
   H+ + (R)-4'-Phosphopantothenoyl-L-cysteine -> CO2 + Phosphopantetheine  (cytosol_0)
   Genes: fig_6666666_941700_peg_176

8. ATP:pantetheine-4'-phosphate adenylyltransferase (rxn02175_c0), EC 2.7.7.3
   ATP + Phosphopantetheine <-> PPi + Dephospho-CoA  (cytosol_0)
   Genes: fig_6666666_941700_peg_1311

9. ATP:dephospho-CoA 3'-phosphotransferase (rxn00100_c0), EC 2.7.1.24
   ATP + Dephospho-CoA -> CoA + ADP  (cytosol_0)
   Genes: fig_6666666_941700_peg_1941

10. [Acyl-carrier-protein] 4'-pantetheine-phosphohydrolase (rxn06022_c0), EC 3.1.4.14
   Phosphopantetheine + apo-ACP -> H2O + ACP  (cytosol_0)

11. 4 Phosphopantothenate L cysteine ligase (rxn09177_c0), EC 6.3.2.5
   CTP + 4-phosphopantothenate + L-Cysteine -> PPi + (R)-4'-Phosphopantothenoyl-L-cysteine + CMP  (cytosol_0)
   Genes: fig_6666666_941700_peg_176

12. Reaction Added from: gene association: original name:pyruvate:pyruvate acetaldehydetransferase (decarboxylating) added from:Alicycliphilus_SEED_model (rxn00003), EC 2.2.1.6
   CO2 + ALCTT -> H+ + 2 Pyruvate  (cytosol_0)